Organism: Pantoea vagans. Proteins placed by automatic annotation (unreviewed entries).

Sub-pathway: 2-hydroxy-3-oxobutyl phosphate from D-ribulose 5-phosphate
Step 1 of 1: 3,4-dihydroxy-2-butanone-4-phosphate synthase (EC 4.1.99.12). Genes: ribB (LK04_01955, A0A0U3BQT7)
  D-ribulose 5-phosphate = (2S)-2-hydroxy-3-oxobutyl phosphate + formate + H(+) [RHEA:18457]

Sub-pathway: 5-amino-6-(D-ribitylamino)uracil from GTP
Step 1 of 4: GTP cyclohydrolase II (EC 3.5.4.25). Genes: ribA (LK04_08250, A0A0U3UR57)
  GTP + 4 H2O = 2,5-diamino-6-hydroxy-4-(5-phosphoribosylamino)-pyrimidine + formate + 2 phosphate + 3 H(+) [RHEA:23704]
Step 2 of 4: diaminohydroxyphosphoribosylaminopyrimidine deaminase (EC 3.5.4.26); 5-amino-6-(5-phosphoribosylamino)uracil reductase (EC 1.1.1.193). Genes: ribD (LK04_14085, A0A0U3T5X4)
  2,5-diamino-6-hydroxy-4-(5-phosphoribosylamino)-pyrimidine + H2O + H(+) = 5-amino-6-(5-phospho-D-ribosylamino)uracil + NH4(+) [RHEA:21868]
  5-amino-6-(5-phospho-D-ribitylamino)uracil + NADP(+) = 5-amino-6-(5-phospho-D-ribosylamino)uracil + NADPH + H(+) [RHEA:17845]

Sub-pathway: riboflavin from 2-hydroxy-3-oxobutyl phosphate and 5-amino-6-(D-ribitylamino)uracil
Step 1 of 2: 6,7-dimethyl-8-ribityllumazine synthase (EC 2.5.1.78). Genes: ribH (LK04_14080, A0A0U3UAH8)
  (2S)-2-hydroxy-3-oxobutyl phosphate + 5-amino-6-(D-ribitylamino)uracil = 6,7-dimethyl-8-(1-D-ribityl)lumazine + phosphate + 2 H2O + H(+) [RHEA:26152]
Step 2 of 2: riboflavin synthase (EC 2.5.1.9). Genes: LK04_10290 (A0A0U3UQC5)
  2 6,7-dimethyl-8-(1-D-ribityl)lumazine + H(+) = 5-amino-6-(D-ribitylamino)uracil + riboflavin [RHEA:20772]

Pathway: riboflavin biosynthesis (cofactor biosynthesis) in Pantoea vagans.
